Carbohydrate-active enzymes of one genome, by CAZy family (locus or protein name [GenBank protein]).
Glycoside Hydrolases (GH) in 53 proteins; GlycosylTransferases (GT) in 44 proteins; Polysaccharide Lyases (PL) in 7 proteins; Carbohydrate Esterases (CE) in 11 proteins; Carbohydrate-Binding Modules (CBM) in 26 proteins

GH1 (4): RUI02_01955 (BglC) [WNX00526.1]; RUI02_20535 (BglA) [WNX00111.1]; RUI02_20100 (BglH) [WNX00024.1]; RUI02_03225 (GmuD) [WNX00752.1]
GH3 (1): RUI02_01060 (NagZ) [WNX00366.1]
GH4 (4): RUI02_03970 (LplD) [WNX00884.1]; RUI02_04475 (GlvA) [WNX00975.1]; RUI02_19755 (LicH) [WNW99956.1]; RUI02_15325 (MelA) [WNW99132.1]
GH5+CBM3 (1): RUI02_09795 (EglS) [WNX01962.1]
GH11 (1): RUI02_10235 (XynA) [WNW98171.1]
GH13 (4): RUI02_01645 [WNX00470.1]; RUI02_04280 (TreC) [WNX00941.1]; RUI02_15960 [WNW99233.1]; RUI02_17625 (MalL) [WNW99549.1]
GH13+CBM26 (1): RUI02_01745 (AmyE) [WNX00489.1]
GH16 (1): RUI02_20005 (BglS) [WNX00006.1]
GH18 (2): RUI02_07530 [WNX01538.1]; RUI02_17360 [WNW99499.1]
GH23 (2): RUI02_06320 (CwlQ) [WNX01307.1]; RUI02_10365 [WNW98191.1]
GH26 (2): RUI02_03245 (GmuG) [WNX00756.1]; RUI02_13250 [WNW98742.1]
GH30 (1): RUI02_09805 (XynC) [WNX01964.1]
GH32 (2): RUI02_19460 (SacA) [WNW99899.1]; RUI02_17570 (LevB) [WNW99539.1]
GH32+CBM66 (1): RUI02_13565 (SacC) [WNX02121.1]
GH42 (2): RUI02_03945 (YesZ) [WNX00879.1]; RUI02_17410 (GanA) [WNW99508.1]
GH43 (2): RUI02_20135 (AbnB) [WNX00031.1]; RUI02_14580 (AbnA) [WNW98988.1]
GH43+CBM6 (1): RUI02_09810 (XynD) [WNX01965.1]
GH43+CBM91 (1): RUI02_09480 (XynB) [WNX01908.1]
GH46 (1): RUI02_13485 (CsN) [WNW98781.1]
GH51 (2): RUI02_14535 (AbfA) [WNW98980.1]; RUI02_14420 (AbfB) [WNW98958.1]
GH53 (1): RUI02_17405 (GanB) [WNW99507.1]
GH65 (1): RUI02_17630 (MdxK) [WNW99550.1]
GH68 (1): RUI02_17565 (SacB) [WNW99538.1]
GH73 (2): RUI02_15860 (LytG) [WNW99214.1]; RUI02_18275 (LytD) [WNW99672.1]
GH105 (2): RUI02_03905 (YesR) [WNX00871.1]; RUI02_15240 (RmgQ) [WNX02131.1]
GH126 (1): RUI02_02430 [WNX00611.1]
GH171 (1): RUI02_01055 [WNX00365.1]
GHnc (3): RUI02_01315 [WNX00409.1]; RUI02_06930 [WNX02081.1]; RUI02_13035 [WNW98701.1]
GT1 (3): RUI02_03165 [WNX00740.1]; RUI02_06670 [WNX01372.1]; RUI02_10520 [WNW98221.1]
GT2 (14): RUI02_19410 (SpsA) [WNW99889.1]; RUI02_02445 [WNX00613.1]; RUI02_19445 [WNW99896.1]; RUI02_04055 [WNX00899.1]; RUI02_04680 [WNX01015.1]; RUI02_07050 [WNX01446.1]; RUI02_07315 [WNX01496.1]; RUI02_10720 (CgeD) [WNW98260.1]; RUI02_17480 [WNW99522.1]; RUI02_18210 [WNW99661.1]; RUI02_17490 [WNW99524.1]; RUI02_18205 [WNW99660.1]; RUI02_18130 [WNW99647.1]; RUI02_17505 (EpsE) [WNW99527.1]
GT4 (9): RUI02_18125 [WNX02148.1]; RUI02_17510 [WNW99528.1]; RUI02_17500 [WNW99526.1]; RUI02_11170 (BshA) [WNW98347.1]; RUI02_15635 (CotsA) [WNW99194.1]; RUI02_15620 [WNW99191.1]; RUI02_18150 [WNW99651.1]; RUI02_18250 (TagE) [WNW99667.1]; RUI02_12465 [WNW98592.1]
GT5 (1): RUI02_15655 (GlgA) [WNW99198.1]
GT8 (1): RUI02_19665 [WNW99938.1]
GT26 (1): RUI02_18260 (TagA) [WNW99669.1]
GT28 (3): RUI02_07295 [WNX01492.1]; RUI02_08265 (MurG) [WNX01678.1]; RUI02_10870 [WNW98290.1]
GT35 (1): RUI02_15650 (GlgP) [WNW99197.1]
GT51 (4): RUI02_05560 [WNX01161.1]; RUI02_11100 [WNW98333.1]; RUI02_19205 [WNW99848.1]; RUI02_16075 [WNW99255.1]
GT119 (3): RUI02_19500 (RodA) [WNW99907.1]; RUI02_08260 (SpovE) [WNX01677.1]; RUI02_08075 (FtsW) [WNX01641.1]
GT122 (1): RUI02_17495 (EpsG) [WNW99525.1]
GTnc (3): RUI02_19380 [WNW99883.1]; RUI02_04050 [WNX00898.1]; RUI02_04060 [WNX00900.1]
PL1 (2): RUI02_04165 [WNX00920.1]; RUI02_10115 [WNX02021.1]
PL3 (1): RUI02_17825 (PelC) [WNW99588.1]
PL9 (1): RUI02_18645 [WNW99743.1]
PL11 (2): RUI02_03930 (RhgW) [WNX00876.1]; RUI02_03935 (RhgX) [WNX00877.1]
PL26 (1): RUI02_03950 [WNX00880.1]
CE4 (5): RUI02_09010 [WNX01824.1]; RUI02_05320 [WNX01119.1]; RUI02_00935 (PdaB) [WNX00358.1]; RUI02_06610 (PdaC) [WNX01360.1]; RUI02_04370 (PdaA) [WNX00955.1]
CE7 (1): RUI02_01815 (CaH) [WNX00502.1]
CE9 (1): RUI02_17855 (NagA) [WNW99594.1]
CE12 (3): RUI02_20030 [WNX00011.1]; RUI02_03940 [WNX00878.1]; RUI02_03915 (RhgT) [WNX00873.1]
CE14 (1): RUI02_11175 (Bshb1) [WNW98348.1]
CBM34+GH13 (1): RUI02_17655 (MdxD) [WNW99555.1]
CBM48+GH13 (1): RUI02_15670 (GlgB) [WNW99201.1]
CBM50 (10): RUI02_07520 (YkvP) [WNX01536.1]; RUI02_07525 [WNX01537.1]; RUI02_07000 [WNX01437.1]; RUI02_07670 [WNX02086.1]; RUI02_06795 [WNX01397.1]; RUI02_06935 [WNX01424.1]; RUI02_13030 [WNW98700.1]; RUI02_11450 [WNW98401.1]; RUI02_14075 (SafA) [WNW98890.1]; RUI02_14220 (SpoviD) [WNW98919.1]
CBM50+CBM50 (1): RUI02_10405 [WNW98199.1]
CBM50+CBM50+CBM50 (1): RUI02_05205 (LytE) [WNX01097.1]
CBM50+CBM50+CBM50+CBM50 (1): RUI02_10515 (CwlS) [WNW98220.1]
CBM50+CBM50+CBM50+CBM50+CBM50 (1): RUI02_05180 (LytF) [WNX01092.1]
CBM50+CBM50+GH18 (2): RUI02_03160 [WNX00739.1]; RUI02_00110 [WNX00220.1]
CBM63 (1): RUI02_10105 (ExlX) [WNX02019.1]
CBM68+CBM48+GH13 (1): RUI02_15150 (PulA) [WNW99100.1]

Name of this entry: Bacillus sp. TSA-4.